Isopentenyl diphosphate biosynthesis via mevalonate pathway in Leishmania martiniquensis

Class: Isoprenoid biosynthesis. Proteins placed by automatic annotation (unreviewed entries).

Sub-pathway: isopentenyl diphosphate from (R)-mevalonate
Step 1 of 3: mevalonate kinase (EC 2.7.1.36). Genes: LSCM1_01357 (A0A836H734)
  (R)-mevalonate + ATP = (R)-5-phosphomevalonate + ADP + H(+) [RHEA:17065]

Not placed at a step:
Other members. Genes: LSCM1_06987 (A0A836KQC8)
